Organism: Rattus norvegicus (translated from human by orthology)
Evidence: text mining, prediction, high-throughput screens or automatic expansion of pathway diagrams; not curated as such by hand

Text-mined or predicted regulation:
1. Transcription factors without a cited paper, each regulates transcription of [this gene product]: A0A0G2JXN7, A0A8I5ZMQ8, A6J8V5, A6JIQ4, A6KID6, Batf, Bcl11a, Bclaf1, Chd2, E2f6, Egr1, Ep300, Jund, Max, Mef2a, Mef2c, Nfkb1, Pax5, Rad21, Rxra, Smc3, Sp1, Spi1, Tbp, Tcf12, Tfap2c, Yy1, Zeb1 [ENCODE-distal]; Ebf1 [ENCODE-distal, ENCODE-proximal]; Esr1, Ets1 [PAZAR, DoRothEA confidence D]

Target: C1h16orf54
Identifier: Q5BK39
Protein name: Transmembrane protein C16orf54 homolog